Protein modification > phosphorylation > protein kinase (VPS15)
Phyllostachys edulis, MapMan bin assignment (PLAZA 5.0)

Identifier: 18.4.18
Parent bin: Protein modification > phosphorylation

Genes assigned to this bin (3):
- PH02Gene12904
- PH02Gene18334
- PH02Gene21203
